Organism: Amborella trichopoda
Source: PlantRegMap (part 11 of 14)
Method: promoter scan with the factor's binding motif, no further support

Genes with the motif in their promoter, continued:
evm_27.TU.AmTr_v1.0_scaffold00003.175 evm_27.TU.AmTr_v1.0_scaffold00018.102 evm_27.TU.AmTr_v1.0_scaffold00002.126 evm_27.TU.AmTr_v1.0_scaffold00146.43 evm_27.TU.AmTr_v1.0_scaffold00030.66 evm_27.TU.AmTr_v1.0_scaffold00016.179 evm_27.TU.AmTr_v1.0_scaffold00062.61 evm_27.TU.AmTr_v1.0_scaffold00041.36 evm_27.TU.AmTr_v1.0_scaffold00029.272 evm_27.TU.AmTr_v1.0_scaffold00016.8 evm_27.TU.AmTr_v1.0_scaffold00059.160 evm_27.TU.AmTr_v1.0_scaffold00061.208 evm_27.TU.AmTr_v1.0_scaffold00140.4 evm_27.TU.AmTr_v1.0_scaffold00078.33 evm_27.TU.AmTr_v1.0_scaffold00061.16 evm_27.TU.AmTr_v1.0_scaffold00005.125 evm_27.TU.AmTr_v1.0_scaffold00025.93 evm_27.TU.AmTr_v1.0_scaffold00057.191 evm_27.TU.AmTr_v1.0_scaffold00033.253 evm_27.TU.AmTr_v1.0_scaffold00033.29 evm_27.TU.AmTr_v1.0_scaffold00002.113 evm_27.TU.AmTr_v1.0_scaffold00122.41 evm_27.TU.AmTr_v1.0_scaffold00080.49 evm_27.TU.AmTr_v1.0_scaffold00016.191 evm_27.TU.AmTr_v1.0_scaffold00061.76
evm_27.TU.AmTr_v1.0_scaffold00006.176 evm_27.TU.AmTr_v1.0_scaffold00146.42 evm_27.TU.AmTr_v1.0_scaffold00131.65 evm_27.TU.AmTr_v1.0_scaffold00005.214 evm_27.TU.AmTr_v1.0_scaffold00010.251 evm_27.TU.AmTr_v1.0_scaffold00131.93 evm_27.TU.AmTr_v1.0_scaffold00070.102 evm_27.TU.AmTr_v1.0_scaffold00194.24 evm_27.TU.AmTr_v1.0_scaffold00427.3 evm_27.TU.AmTr_v1.0_scaffold00037.118 evm_27.TU.AmTr_v1.0_scaffold00165.2 evm_27.TU.AmTr_v1.0_scaffold00171.27 evm_27.TU.AmTr_v1.0_scaffold00040.290 evm_27.TU.AmTr_v1.0_scaffold00050.28 evm_27.TU.AmTr_v1.0_scaffold00040.196 evm_27.TU.AmTr_v1.0_scaffold00010.242 evm_27.TU.AmTr_v1.0_scaffold00092.2 evm_27.TU.AmTr_v1.0_scaffold00060.164 evm_27.TU.AmTr_v1.0_scaffold00016.130 evm_27.TU.AmTr_v1.0_scaffold00066.43 evm_27.TU.AmTr_v1.0_scaffold00087.39 evm_27.TU.AmTr_v1.0_scaffold00023.35 evm_27.TU.AmTr_v1.0_scaffold00079.40 evm_27.TU.AmTr_v1.0_scaffold00173.3 evm_27.TU.AmTr_v1.0_scaffold00173.10
evm_27.TU.AmTr_v1.0_scaffold00012.53 evm_27.TU.AmTr_v1.0_scaffold00104.7 evm_27.TU.AmTr_v1.0_scaffold00039.67 evm_27.TU.AmTr_v1.0_scaffold00005.23 evm_27.TU.AmTr_v1.0_scaffold00062.230 evm_27.TU.AmTr_v1.0_scaffold00074.40 evm_27.TU.AmTr_v1.0_scaffold00009.97 evm_27.TU.AmTr_v1.0_scaffold00174.11 evm_27.TU.AmTr_v1.0_scaffold00106.27 evm_27.TU.AmTr_v1.0_scaffold00010.374 evm_27.TU.AmTr_v1.0_scaffold00097.12 evm_27.TU.AmTr_v1.0_scaffold00026.108 evm_27.TU.AmTr_v1.0_scaffold00165.27 evm_27.TU.AmTr_v1.0_scaffold00055.127 evm_27.TU.AmTr_v1.0_scaffold00049.191 evm_27.TU.AmTr_v1.0_scaffold00021.166 evm_27.TU.AmTr_v1.0_scaffold00215.2 evm_27.TU.AmTr_v1.0_scaffold00003.451 evm_27.TU.AmTr_v1.0_scaffold00048.92 evm_27.TU.AmTr_v1.0_scaffold00108.23 evm_27.TU.AmTr_v1.0_scaffold00063.62 evm_27.TU.AmTr_v1.0_scaffold00057.69 evm_27.TU.AmTr_v1.0_scaffold00036.179 evm_27.TU.AmTr_v1.0_scaffold00022.384 evm_27.TU.AmTr_v1.0_scaffold00129.103
evm_27.TU.AmTr_v1.0_scaffold00012.102 evm_27.TU.AmTr_v1.0_scaffold00001.36 evm_27.TU.AmTr_v1.0_scaffold00001.225 evm_27.TU.AmTr_v1.0_scaffold00082.24 evm_27.TU.AmTr_v1.0_scaffold00005.142 evm_27.TU.AmTr_v1.0_scaffold00062.180 evm_27.TU.AmTr_v1.0_scaffold00052.52 evm_27.TU.AmTr_v1.0_scaffold00154.59 evm_27.TU.AmTr_v1.0_scaffold00085.20 evm_27.TU.AmTr_v1.0_scaffold00021.93 evm_27.TU.AmTr_v1.0_scaffold00088.81 evm_27.TU.AmTr_v1.0_scaffold00077.46 evm_27.TU.AmTr_v1.0_scaffold00007.79 evm_27.TU.AmTr_v1.0_scaffold00010.486 evm_27.TU.AmTr_v1.0_scaffold00002.600 evm_27.TU.AmTr_v1.0_scaffold00041.152 evm_27.TU.AmTr_v1.0_scaffold00046.127 evm_27.TU.AmTr_v1.0_scaffold00059.75 evm_27.TU.AmTr_v1.0_scaffold00127.25 evm_27.TU.AmTr_v1.0_scaffold00061.164 evm_27.TU.AmTr_v1.0_scaffold00170.21 evm_27.TU.AmTr_v1.0_scaffold00007.316 evm_27.TU.AmTr_v1.0_scaffold00057.177 evm_27.TU.AmTr_v1.0_scaffold00019.340 evm_27.TU.AmTr_v1.0_scaffold00006.74
evm_27.TU.AmTr_v1.0_scaffold00140.18 evm_27.TU.AmTr_v1.0_scaffold00045.174 evm_27.TU.AmTr_v1.0_scaffold00025.135 evm_27.TU.AmTr_v1.0_scaffold00034.69 evm_27.TU.AmTr_v1.0_scaffold00118.6 evm_27.TU.AmTr_v1.0_scaffold00080.3 evm_27.TU.AmTr_v1.0_scaffold00038.227 evm_27.TU.AmTr_v1.0_scaffold00095.86 evm_27.TU.AmTr_v1.0_scaffold00016.25 evm_27.TU.AmTr_v1.0_scaffold00002.463 evm_27.TU.AmTr_v1.0_scaffold00019.285 evm_27.TU.AmTr_v1.0_scaffold00016.319 evm_27.TU.AmTr_v1.0_scaffold00079.65 evm_27.TU.AmTr_v1.0_scaffold00069.111 evm_27.TU.AmTr_v1.0_scaffold00010.535 evm_27.TU.AmTr_v1.0_scaffold00046.33 evm_27.TU.AmTr_v1.0_scaffold00109.118 evm_27.TU.AmTr_v1.0_scaffold00059.201 evm_27.TU.AmTr_v1.0_scaffold00079.10 evm_27.TU.AmTr_v1.0_scaffold00154.58 evm_27.TU.AmTr_v1.0_scaffold00057.243 evm_27.TU.AmTr_v1.0_scaffold00009.240 evm_27.TU.AmTr_v1.0_scaffold00023.238 evm_27.TU.AmTr_v1.0_scaffold00112.16 evm_27.TU.AmTr_v1.0_scaffold00005.226
evm_27.TU.AmTr_v1.0_scaffold00024.115 evm_27.TU.AmTr_v1.0_scaffold00045.109 evm_27.TU.AmTr_v1.0_scaffold00148.58 evm_27.TU.AmTr_v1.0_scaffold00032.229 evm_27.TU.AmTr_v1.0_scaffold00037.71 evm_27.TU.AmTr_v1.0_scaffold00103.44 evm_27.TU.AmTr_v1.0_scaffold00066.145 evm_27.TU.AmTr_v1.0_scaffold00058.203 evm_27.TU.AmTr_v1.0_scaffold00111.112 evm_27.TU.AmTr_v1.0_scaffold00170.29 evm_27.TU.AmTr_v1.0_scaffold00007.27 evm_27.TU.AmTr_v1.0_scaffold00213.5 evm_27.TU.AmTr_v1.0_scaffold00001.423 evm_27.TU.AmTr_v1.0_scaffold00138.20 evm_27.TU.AmTr_v1.0_scaffold00048.178 evm_27.TU.AmTr_v1.0_scaffold00057.60 evm_27.TU.AmTr_v1.0_scaffold00009.110 evm_27.TU.AmTr_v1.0_scaffold00042.29 evm_27.TU.AmTr_v1.0_scaffold00009.394 evm_27.TU.AmTr_v1.0_scaffold00049.257 evm_27.TU.AmTr_v1.0_scaffold00009.44 evm_27.TU.AmTr_v1.0_scaffold00013.152 evm_27.TU.AmTr_v1.0_scaffold00144.60 evm_27.TU.AmTr_v1.0_scaffold00008.221 evm_27.TU.AmTr_v1.0_scaffold00146.51
evm_27.TU.AmTr_v1.0_scaffold00085.41 evm_27.TU.AmTr_v1.0_scaffold00106.101 evm_27.TU.AmTr_v1.0_scaffold00007.253 evm_27.TU.AmTr_v1.0_scaffold00161.24 evm_27.TU.AmTr_v1.0_scaffold00125.33 evm_27.TU.AmTr_v1.0_scaffold00064.40 evm_27.TU.AmTr_v1.0_scaffold00013.15 evm_27.TU.AmTr_v1.0_scaffold00005.46 evm_27.TU.AmTr_v1.0_scaffold00013.76 evm_27.TU.AmTr_v1.0_scaffold00103.117 evm_27.TU.AmTr_v1.0_scaffold00146.18 evm_27.TU.AmTr_v1.0_scaffold00141.22 evm_27.TU.AmTr_v1.0_scaffold00037.53 evm_27.TU.AmTr_v1.0_scaffold00066.208 evm_27.TU.AmTr_v1.0_scaffold00072.136 evm_27.TU.AmTr_v1.0_scaffold00136.60 evm_27.TU.AmTr_v1.0_scaffold00019.334 evm_27.TU.AmTr_v1.0_scaffold00045.44 evm_27.TU.AmTr_v1.0_scaffold00011.135 evm_27.TU.AmTr_v1.0_scaffold00009.120 evm_27.TU.AmTr_v1.0_scaffold00078.1 evm_27.TU.AmTr_v1.0_scaffold00003.219 evm_27.TU.AmTr_v1.0_scaffold00047.190 evm_27.TU.AmTr_v1.0_scaffold00018.128 evm_27.TU.AmTr_v1.0_scaffold00113.19
evm_27.TU.AmTr_v1.0_scaffold00152.29 evm_27.TU.AmTr_v1.0_scaffold00065.127 evm_27.TU.AmTr_v1.0_scaffold00049.219 evm_27.TU.AmTr_v1.0_scaffold00066.46 evm_27.TU.AmTr_v1.0_scaffold00088.23 evm_27.TU.AmTr_v1.0_scaffold00041.272 evm_27.TU.AmTr_v1.0_scaffold00055.3 evm_27.TU.AmTr_v1.0_scaffold00010.205 evm_27.TU.AmTr_v1.0_scaffold00036.141 evm_27.TU.AmTr_v1.0_scaffold00110.57 evm_27.TU.AmTr_v1.0_scaffold00003.298 evm_27.TU.AmTr_v1.0_scaffold00034.93 evm_27.TU.AmTr_v1.0_scaffold00033.69 evm_27.TU.AmTr_v1.0_scaffold00001.327 evm_27.TU.AmTr_v1.0_scaffold00016.74 evm_27.TU.AmTr_v1.0_scaffold00014.61 evm_27.TU.AmTr_v1.0_scaffold00184.25 evm_27.TU.AmTr_v1.0_scaffold00084.2 evm_27.TU.AmTr_v1.0_scaffold00140.3 evm_27.TU.AmTr_v1.0_scaffold00080.92 evm_27.TU.AmTr_v1.0_scaffold00260.1 evm_27.TU.AmTr_v1.0_scaffold00068.28 evm_27.TU.AmTr_v1.0_scaffold00011.167 evm_27.TU.AmTr_v1.0_scaffold00057.126 evm_27.TU.AmTr_v1.0_scaffold00031.24
evm_27.TU.AmTr_v1.0_scaffold00015.33 evm_27.TU.AmTr_v1.0_scaffold00124.20 evm_27.TU.AmTr_v1.0_scaffold00066.259 evm_27.TU.AmTr_v1.0_scaffold00131.52 evm_27.TU.AmTr_v1.0_scaffold00067.216 evm_27.TU.AmTr_v1.0_scaffold00030.97 evm_27.TU.AmTr_v1.0_scaffold00061.104 evm_27.TU.AmTr_v1.0_scaffold00056.150 evm_27.TU.AmTr_v1.0_scaffold00059.37 evm_27.TU.AmTr_v1.0_scaffold00055.96 evm_27.TU.AmTr_v1.0_scaffold00163.5 evm_27.TU.AmTr_v1.0_scaffold00029.233 evm_27.TU.AmTr_v1.0_scaffold00055.138 evm_27.TU.AmTr_v1.0_scaffold00008.85 evm_27.TU.AmTr_v1.0_scaffold00049.72 evm_27.TU.AmTr_v1.0_scaffold00003.207 evm_27.TU.AmTr_v1.0_scaffold00025.187 evm_27.TU.AmTr_v1.0_scaffold00032.198 evm_27.TU.AmTr_v1.0_scaffold00098.50 evm_27.TU.AmTr_v1.0_scaffold00099.37 evm_27.TU.AmTr_v1.0_scaffold00119.60 evm_27.TU.AmTr_v1.0_scaffold00065.198 evm_27.TU.AmTr_v1.0_scaffold00040.186 evm_27.TU.AmTr_v1.0_scaffold00077.133 evm_27.TU.AmTr_v1.0_scaffold00184.3
evm_27.TU.AmTr_v1.0_scaffold00154.29 evm_27.TU.AmTr_v1.0_scaffold00010.418 evm_27.TU.AmTr_v1.0_scaffold00101.115 evm_27.TU.AmTr_v1.0_scaffold00119.100 evm_27.TU.AmTr_v1.0_scaffold00001.89 evm_27.TU.AmTr_v1.0_scaffold00025.266 evm_27.TU.AmTr_v1.0_scaffold00085.56 evm_27.TU.AmTr_v1.0_scaffold00009.270 evm_27.TU.AmTr_v1.0_scaffold01033.1 evm_27.TU.AmTr_v1.0_scaffold00092.155 evm_27.TU.AmTr_v1.0_scaffold00038.77 evm_27.TU.AmTr_v1.0_scaffold00040.67 evm_27.TU.AmTr_v1.0_scaffold00110.17 evm_27.TU.AmTr_v1.0_scaffold00032.246 evm_27.TU.AmTr_v1.0_scaffold00002.120 evm_27.TU.AmTr_v1.0_scaffold00099.156 evm_27.TU.AmTr_v1.0_scaffold00103.114 evm_27.TU.AmTr_v1.0_scaffold00019.18 evm_27.TU.AmTr_v1.0_scaffold00041.64 evm_27.TU.AmTr_v1.0_scaffold00060.29 evm_27.TU.AmTr_v1.0_scaffold00059.137 evm_27.TU.AmTr_v1.0_scaffold00024.40 evm_27.TU.AmTr_v1.0_scaffold00033.160 evm_27.TU.AmTr_v1.0_scaffold00016.264 evm_27.TU.AmTr_v1.0_scaffold00045.104
evm_27.TU.AmTr_v1.0_scaffold00047.58 evm_27.TU.AmTr_v1.0_scaffold00129.5 evm_27.TU.AmTr_v1.0_scaffold00016.167 evm_27.TU.AmTr_v1.0_scaffold01360.1 evm_27.TU.AmTr_v1.0_scaffold00033.235 evm_27.TU.AmTr_v1.0_scaffold00001.502 evm_27.TU.AmTr_v1.0_scaffold00133.27 evm_27.TU.AmTr_v1.0_scaffold00099.160 evm_27.TU.AmTr_v1.0_scaffold00013.53 evm_27.TU.AmTr_v1.0_scaffold00088.33 evm_27.TU.AmTr_v1.0_scaffold03452.1 evm_27.TU.AmTr_v1.0_scaffold00071.176 evm_27.TU.AmTr_v1.0_scaffold00028.109 evm_27.TU.AmTr_v1.0_scaffold00056.144 evm_27.TU.AmTr_v1.0_scaffold00011.159 evm_27.TU.AmTr_v1.0_scaffold00045.41 evm_27.TU.AmTr_v1.0_scaffold00026.23 evm_27.TU.AmTr_v1.0_scaffold00056.53 evm_27.TU.AmTr_v1.0_scaffold00019.441 evm_27.TU.AmTr_v1.0_scaffold00032.270 evm_27.TU.AmTr_v1.0_scaffold00046.97 evm_27.TU.AmTr_v1.0_scaffold00013.218 evm_27.TU.AmTr_v1.0_scaffold00059.5 evm_27.TU.AmTr_v1.0_scaffold00013.268 evm_27.TU.AmTr_v1.0_scaffold00016.331
evm_27.TU.AmTr_v1.0_scaffold00092.150 evm_27.TU.AmTr_v1.0_scaffold00167.10 evm_27.TU.AmTr_v1.0_scaffold00003.305 evm_27.TU.AmTr_v1.0_scaffold00199.7 evm_27.TU.AmTr_v1.0_scaffold00025.136 evm_27.TU.AmTr_v1.0_scaffold00018.160 evm_27.TU.AmTr_v1.0_scaffold00016.355 evm_27.TU.AmTr_v1.0_scaffold00059.63 evm_27.TU.AmTr_v1.0_scaffold00034.22 evm_27.TU.AmTr_v1.0_scaffold00165.24 evm_27.TU.AmTr_v1.0_scaffold00030.172 evm_27.TU.AmTr_v1.0_scaffold00013.91 evm_27.TU.AmTr_v1.0_scaffold00179.6 evm_27.TU.AmTr_v1.0_scaffold00602.1 evm_27.TU.AmTr_v1.0_scaffold00039.118 evm_27.TU.AmTr_v1.0_scaffold00002.598 evm_27.TU.AmTr_v1.0_scaffold00110.54 evm_27.TU.AmTr_v1.0_scaffold00004.247 evm_27.TU.AmTr_v1.0_scaffold00043.46 evm_27.TU.AmTr_v1.0_scaffold00142.75 evm_27.TU.AmTr_v1.0_scaffold00049.166 evm_27.TU.AmTr_v1.0_scaffold00065.184 evm_27.TU.AmTr_v1.0_scaffold00074.33 evm_27.TU.AmTr_v1.0_scaffold00048.195 evm_27.TU.AmTr_v1.0_scaffold00029.349
evm_27.TU.AmTr_v1.0_scaffold00078.60 evm_27.TU.AmTr_v1.0_scaffold00067.28 evm_27.TU.AmTr_v1.0_scaffold00173.5 evm_27.TU.AmTr_v1.0_scaffold00002.156 evm_27.TU.AmTr_v1.0_scaffold00066.79 evm_27.TU.AmTr_v1.0_scaffold00051.2 evm_27.TU.AmTr_v1.0_scaffold00025.270 evm_27.TU.AmTr_v1.0_scaffold00002.340 evm_27.TU.AmTr_v1.0_scaffold00045.135 evm_27.TU.AmTr_v1.0_scaffold00153.9 evm_27.TU.AmTr_v1.0_scaffold01414.1 evm_27.TU.AmTr_v1.0_scaffold00061.268 evm_27.TU.AmTr_v1.0_scaffold00002.142 evm_27.TU.AmTr_v1.0_scaffold00032.95 evm_27.TU.AmTr_v1.0_scaffold00007.163 evm_27.TU.AmTr_v1.0_scaffold00012.123 evm_27.TU.AmTr_v1.0_scaffold00061.41 evm_27.TU.AmTr_v1.0_scaffold00078.5 evm_27.TU.AmTr_v1.0_scaffold00021.293 evm_27.TU.AmTr_v1.0_scaffold00199.9 evm_27.TU.AmTr_v1.0_scaffold00042.21 evm_27.TU.AmTr_v1.0_scaffold00025.385 evm_27.TU.AmTr_v1.0_scaffold03759.1 evm_27.TU.AmTr_v1.0_scaffold00090.4 evm_27.TU.AmTr_v1.0_scaffold00066.203
evm_27.TU.AmTr_v1.0_scaffold00013.153 evm_27.TU.AmTr_v1.0_scaffold00043.61 evm_27.TU.AmTr_v1.0_scaffold00045.103 evm_27.TU.AmTr_v1.0_scaffold02147.1 evm_27.TU.AmTr_v1.0_scaffold00057.72 evm_27.TU.AmTr_v1.0_scaffold00046.80 evm_27.TU.AmTr_v1.0_scaffold00001.490 evm_27.TU.AmTr_v1.0_scaffold01142.1 evm_27.TU.AmTr_v1.0_scaffold00009.225 evm_27.TU.AmTr_v1.0_scaffold00088.128 evm_27.TU.AmTr_v1.0_scaffold00002.157 evm_27.TU.AmTr_v1.0_scaffold00067.187 evm_27.TU.AmTr_v1.0_scaffold00018.41 evm_27.TU.AmTr_v1.0_scaffold00002.342 evm_27.TU.AmTr_v1.0_scaffold00029.82 evm_27.TU.AmTr_v1.0_scaffold00053.90 evm_27.TU.AmTr_v1.0_scaffold00092.16 evm_27.TU.AmTr_v1.0_scaffold00045.333 evm_27.TU.AmTr_v1.0_scaffold00168.10 evm_27.TU.AmTr_v1.0_scaffold00077.68 evm_27.TU.AmTr_v1.0_scaffold00059.52 evm_27.TU.AmTr_v1.0_scaffold00019.167 evm_27.TU.AmTr_v1.0_scaffold00019.399 evm_27.TU.AmTr_v1.0_scaffold00019.156 evm_27.TU.AmTr_v1.0_scaffold00016.45
evm_27.TU.AmTr_v1.0_scaffold00016.220 evm_27.TU.AmTr_v1.0_scaffold00016.103 evm_27.TU.AmTr_v1.0_scaffold00039.159 evm_27.TU.AmTr_v1.0_scaffold00106.3 evm_27.TU.AmTr_v1.0_scaffold00008.213 evm_27.TU.AmTr_v1.0_scaffold00004.65 evm_27.TU.AmTr_v1.0_scaffold00102.18 evm_27.TU.AmTr_v1.0_scaffold00177.29 evm_27.TU.AmTr_v1.0_scaffold00056.69 evm_27.TU.AmTr_v1.0_scaffold00040.188 evm_27.TU.AmTr_v1.0_scaffold00177.37 evm_27.TU.AmTr_v1.0_scaffold00091.30 evm_27.TU.AmTr_v1.0_scaffold00080.24 evm_27.TU.AmTr_v1.0_scaffold00003.210 evm_27.TU.AmTr_v1.0_scaffold00057.228 evm_27.TU.AmTr_v1.0_scaffold00077.189 evm_27.TU.AmTr_v1.0_scaffold00031.56 evm_27.TU.AmTr_v1.0_scaffold00010.217 evm_27.TU.AmTr_v1.0_scaffold00033.98 evm_27.TU.AmTr_v1.0_scaffold00001.416 evm_27.TU.AmTr_v1.0_scaffold00030.205 evm_27.TU.AmTr_v1.0_scaffold00067.152 evm_27.TU.AmTr_v1.0_scaffold00109.38 evm_27.TU.AmTr_v1.0_scaffold00111.104 evm_27.TU.AmTr_v1.0_scaffold00041.178
evm_27.TU.AmTr_v1.0_scaffold00027.141 evm_27.TU.AmTr_v1.0_scaffold00080.5 evm_27.TU.AmTr_v1.0_scaffold00074.54 evm_27.TU.AmTr_v1.0_scaffold00239.3 evm_27.TU.AmTr_v1.0_scaffold00005.163 evm_27.TU.AmTr_v1.0_scaffold00091.56 evm_27.TU.AmTr_v1.0_scaffold00016.48 evm_27.TU.AmTr_v1.0_scaffold00072.99 evm_27.TU.AmTr_v1.0_scaffold00058.45 evm_27.TU.AmTr_v1.0_scaffold00025.142 evm_27.TU.AmTr_v1.0_scaffold00029.7 evm_27.TU.AmTr_v1.0_scaffold00119.83 evm_27.TU.AmTr_v1.0_scaffold00029.414 evm_27.TU.AmTr_v1.0_scaffold00057.263 evm_27.TU.AmTr_v1.0_scaffold00003.443 evm_27.TU.AmTr_v1.0_scaffold00003.232 evm_27.TU.AmTr_v1.0_scaffold00077.180 evm_27.TU.AmTr_v1.0_scaffold00030.208 evm_27.TU.AmTr_v1.0_scaffold00017.137 evm_27.TU.AmTr_v1.0_scaffold00120.45 evm_27.TU.AmTr_v1.0_scaffold00122.55 evm_27.TU.AmTr_v1.0_scaffold00021.192 evm_27.TU.AmTr_v1.0_scaffold00067.15 evm_27.TU.AmTr_v1.0_scaffold00024.291 evm_27.TU.AmTr_v1.0_scaffold00059.67
evm_27.TU.AmTr_v1.0_scaffold00203.6 evm_27.TU.AmTr_v1.0_scaffold00029.377 evm_27.TU.AmTr_v1.0_scaffold00012.237 evm_27.TU.AmTr_v1.0_scaffold00038.186 evm_27.TU.AmTr_v1.0_scaffold00007.32 evm_27.TU.AmTr_v1.0_scaffold00061.117 evm_27.TU.AmTr_v1.0_scaffold00263.6 evm_27.TU.AmTr_v1.0_scaffold00002.617 evm_27.TU.AmTr_v1.0_scaffold00006.146 evm_27.TU.AmTr_v1.0_scaffold00026.72 evm_27.TU.AmTr_v1.0_scaffold00047.75 evm_27.TU.AmTr_v1.0_scaffold00056.65 evm_27.TU.AmTr_v1.0_scaffold00040.210 evm_27.TU.AmTr_v1.0_scaffold00010.314 evm_27.TU.AmTr_v1.0_scaffold02716.1 evm_27.TU.AmTr_v1.0_scaffold00010.267 evm_27.TU.AmTr_v1.0_scaffold03514.1 evm_27.TU.AmTr_v1.0_scaffold00071.6 evm_27.TU.AmTr_v1.0_scaffold00010.253 evm_27.TU.AmTr_v1.0_scaffold00001.84 evm_27.TU.AmTr_v1.0_scaffold00052.113 evm_27.TU.AmTr_v1.0_scaffold00006.28 evm_27.TU.AmTr_v1.0_scaffold00040.52 evm_27.TU.AmTr_v1.0_scaffold00126.18 evm_27.TU.AmTr_v1.0_scaffold00122.29
evm_27.TU.AmTr_v1.0_scaffold00010.96 evm_27.TU.AmTr_v1.0_scaffold03530.1 evm_27.TU.AmTr_v1.0_scaffold00077.63 evm_27.TU.AmTr_v1.0_scaffold00099.131 evm_27.TU.AmTr_v1.0_scaffold04501.1 evm_27.TU.AmTr_v1.0_scaffold00045.114 evm_27.TU.AmTr_v1.0_scaffold00078.162 evm_27.TU.AmTr_v1.0_scaffold00061.62 evm_27.TU.AmTr_v1.0_scaffold00016.317 evm_27.TU.AmTr_v1.0_scaffold00007.60 evm_27.TU.AmTr_v1.0_scaffold00049.259 evm_27.TU.AmTr_v1.0_scaffold00005.155 evm_27.TU.AmTr_v1.0_scaffold00011.134 evm_27.TU.AmTr_v1.0_scaffold00154.45 evm_27.TU.AmTr_v1.0_scaffold00064.32 evm_27.TU.AmTr_v1.0_scaffold00022.92 evm_27.TU.AmTr_v1.0_scaffold00039.1 evm_27.TU.AmTr_v1.0_scaffold00034.95 evm_27.TU.AmTr_v1.0_scaffold00013.196 evm_27.TU.AmTr_v1.0_scaffold00119.67 evm_27.TU.AmTr_v1.0_scaffold00076.45 evm_27.TU.AmTr_v1.0_scaffold00162.21 evm_27.TU.AmTr_v1.0_scaffold00005.243 evm_27.TU.AmTr_v1.0_scaffold00006.109 evm_27.TU.AmTr_v1.0_scaffold00012.235
evm_27.TU.AmTr_v1.0_scaffold00047.182 evm_27.TU.AmTr_v1.0_scaffold00060.3 evm_27.TU.AmTr_v1.0_scaffold00080.79 evm_27.TU.AmTr_v1.0_scaffold00815.1 evm_27.TU.AmTr_v1.0_scaffold00009.15 evm_27.TU.AmTr_v1.0_scaffold00038.117 evm_27.TU.AmTr_v1.0_scaffold00071.188 evm_27.TU.AmTr_v1.0_scaffold00156.39 evm_27.TU.AmTr_v1.0_scaffold00062.24 evm_27.TU.AmTr_v1.0_scaffold00007.82 evm_27.TU.AmTr_v1.0_scaffold00040.80 evm_27.TU.AmTr_v1.0_scaffold00109.42 evm_27.TU.AmTr_v1.0_scaffold00029.283 evm_27.TU.AmTr_v1.0_scaffold00079.69 evm_27.TU.AmTr_v1.0_scaffold00146.14 evm_27.TU.AmTr_v1.0_scaffold00001.10 evm_27.TU.AmTr_v1.0_scaffold00045.260 evm_27.TU.AmTr_v1.0_scaffold00105.39 evm_27.TU.AmTr_v1.0_scaffold00010.454 evm_27.TU.AmTr_v1.0_scaffold00111.47 evm_27.TU.AmTr_v1.0_scaffold00176.14 evm_27.TU.AmTr_v1.0_scaffold00047.15 evm_27.TU.AmTr_v1.0_scaffold00055.118 evm_27.TU.AmTr_v1.0_scaffold00032.200 evm_27.TU.AmTr_v1.0_scaffold00041.50
evm_27.TU.AmTr_v1.0_scaffold00064.47 evm_27.TU.AmTr_v1.0_scaffold00001.482 evm_27.TU.AmTr_v1.0_scaffold00018.82 evm_27.TU.AmTr_v1.0_scaffold05100.1 evm_27.TU.AmTr_v1.0_scaffold00001.369 evm_27.TU.AmTr_v1.0_scaffold00029.412 evm_27.TU.AmTr_v1.0_scaffold00099.162 evm_27.TU.AmTr_v1.0_scaffold00328.3 evm_27.TU.AmTr_v1.0_scaffold00007.36 evm_27.TU.AmTr_v1.0_scaffold00131.81 evm_27.TU.AmTr_v1.0_scaffold00130.47 evm_27.TU.AmTr_v1.0_scaffold00057.270 evm_27.TU.AmTr_v1.0_scaffold00067.29 evm_27.TU.AmTr_v1.0_scaffold00099.62 evm_27.TU.AmTr_v1.0_scaffold00024.280 evm_27.TU.AmTr_v1.0_scaffold00042.44 evm_27.TU.AmTr_v1.0_scaffold00062.34 evm_27.TU.AmTr_v1.0_scaffold00066.157 evm_27.TU.AmTr_v1.0_scaffold00058.216 evm_27.TU.AmTr_v1.0_scaffold00109.93 evm_27.TU.AmTr_v1.0_scaffold00006.171 evm_27.TU.AmTr_v1.0_scaffold00110.12 evm_27.TU.AmTr_v1.0_scaffold00030.179 evm_27.TU.AmTr_v1.0_scaffold00182.11 evm_27.TU.AmTr_v1.0_scaffold00061.271
evm_27.TU.AmTr_v1.0_scaffold00007.164 evm_27.TU.AmTr_v1.0_scaffold00160.21 evm_27.TU.AmTr_v1.0_scaffold00088.36 evm_27.TU.AmTr_v1.0_scaffold00057.148 evm_27.TU.AmTr_v1.0_scaffold00047.96 evm_27.TU.AmTr_v1.0_scaffold00054.37 evm_27.TU.AmTr_v1.0_scaffold00020.51 evm_27.TU.AmTr_v1.0_scaffold00069.215 evm_27.TU.AmTr_v1.0_scaffold00029.179 evm_27.TU.AmTr_v1.0_scaffold00029.28 evm_27.TU.AmTr_v1.0_scaffold00040.282 evm_27.TU.AmTr_v1.0_scaffold00119.81 evm_27.TU.AmTr_v1.0_scaffold00115.11 evm_27.TU.AmTr_v1.0_scaffold00097.51 evm_27.TU.AmTr_v1.0_scaffold00136.5 evm_27.TU.AmTr_v1.0_scaffold00095.6 evm_27.TU.AmTr_v1.0_scaffold00020.53 evm_27.TU.AmTr_v1.0_scaffold00167.9 evm_27.TU.AmTr_v1.0_scaffold00004.126 evm_27.TU.AmTr_v1.0_scaffold00100.20 evm_27.TU.AmTr_v1.0_scaffold00214.2 evm_27.TU.AmTr_v1.0_scaffold00007.207 evm_27.TU.AmTr_v1.0_scaffold00177.32 evm_27.TU.AmTr_v1.0_scaffold00101.136 evm_27.TU.AmTr_v1.0_scaffold00011.103
evm_27.TU.AmTr_v1.0_scaffold00113.33 evm_27.TU.AmTr_v1.0_scaffold00148.2 evm_27.TU.AmTr_v1.0_scaffold00092.77 evm_27.TU.AmTr_v1.0_scaffold00112.25 evm_27.TU.AmTr_v1.0_scaffold00021.199 evm_27.TU.AmTr_v1.0_scaffold00022.153 evm_27.TU.AmTr_v1.0_scaffold00065.105 evm_27.TU.AmTr_v1.0_scaffold00045.6 evm_27.TU.AmTr_v1.0_scaffold00055.112 evm_27.TU.AmTr_v1.0_scaffold00001.91 evm_27.TU.AmTr_v1.0_scaffold00059.51 evm_27.TU.AmTr_v1.0_scaffold00009.43 evm_27.TU.AmTr_v1.0_scaffold00078.37 evm_27.TU.AmTr_v1.0_scaffold00067.197 evm_27.TU.AmTr_v1.0_scaffold00024.353 evm_27.TU.AmTr_v1.0_scaffold00131.56 evm_27.TU.AmTr_v1.0_scaffold00025.332 evm_27.TU.AmTr_v1.0_scaffold00044.127 evm_27.TU.AmTr_v1.0_scaffold00009.290 evm_27.TU.AmTr_v1.0_scaffold00005.213 evm_27.TU.AmTr_v1.0_scaffold00077.40 evm_27.TU.AmTr_v1.0_scaffold00110.81 evm_27.TU.AmTr_v1.0_scaffold00109.22 evm_27.TU.AmTr_v1.0_scaffold00148.44 evm_27.TU.AmTr_v1.0_scaffold00086.14
evm_27.TU.AmTr_v1.0_scaffold00104.74 evm_27.TU.AmTr_v1.0_scaffold00040.78 evm_27.TU.AmTr_v1.0_scaffold00006.196 evm_27.TU.AmTr_v1.0_scaffold00131.77 evm_27.TU.AmTr_v1.0_scaffold00010.333 evm_27.TU.AmTr_v1.0_scaffold00019.410 evm_27.TU.AmTr_v1.0_scaffold00062.234 evm_27.TU.AmTr_v1.0_scaffold00004.166 evm_27.TU.AmTr_v1.0_scaffold00111.25 evm_27.TU.AmTr_v1.0_scaffold00155.22 evm_27.TU.AmTr_v1.0_scaffold00104.75 evm_27.TU.AmTr_v1.0_scaffold00001.321 evm_27.TU.AmTr_v1.0_scaffold00099.78 evm_27.TU.AmTr_v1.0_scaffold00001.335 evm_27.TU.AmTr_v1.0_scaffold00052.16 evm_27.TU.AmTr_v1.0_scaffold00033.236 evm_27.TU.AmTr_v1.0_scaffold00235.3 evm_27.TU.AmTr_v1.0_scaffold00032.173 evm_27.TU.AmTr_v1.0_scaffold00044.33 evm_27.TU.AmTr_v1.0_scaffold00019.61 evm_27.TU.AmTr_v1.0_scaffold00105.24 evm_27.TU.AmTr_v1.0_scaffold00055.22 evm_27.TU.AmTr_v1.0_scaffold00019.395 evm_27.TU.AmTr_v1.0_scaffold00003.11 evm_27.TU.AmTr_v1.0_scaffold00001.536
evm_27.TU.AmTr_v1.0_scaffold00005.237 evm_27.TU.AmTr_v1.0_scaffold00085.64 evm_27.TU.AmTr_v1.0_scaffold00040.207 evm_27.TU.AmTr_v1.0_scaffold00110.67 evm_27.TU.AmTr_v1.0_scaffold00009.272 evm_27.TU.AmTr_v1.0_scaffold00060.2 evm_27.TU.AmTr_v1.0_scaffold00002.524 evm_27.TU.AmTr_v1.0_scaffold00058.19 evm_27.TU.AmTr_v1.0_scaffold00070.53 evm_27.TU.AmTr_v1.0_scaffold00013.143 evm_27.TU.AmTr_v1.0_scaffold00005.118 evm_27.TU.AmTr_v1.0_scaffold00135.3 evm_27.TU.AmTr_v1.0_scaffold00065.172 evm_27.TU.AmTr_v1.0_scaffold00022.195 evm_27.TU.AmTr_v1.0_scaffold00004.252 evm_27.TU.AmTr_v1.0_scaffold00055.175 evm_27.TU.AmTr_v1.0_scaffold00027.45 evm_27.TU.AmTr_v1.0_scaffold00047.129 evm_27.TU.AmTr_v1.0_scaffold00099.124 evm_27.TU.AmTr_v1.0_scaffold00010.9 evm_27.TU.AmTr_v1.0_scaffold00041.219 evm_27.TU.AmTr_v1.0_scaffold00066.137 evm_27.TU.AmTr_v1.0_scaffold00056.158 evm_27.TU.AmTr_v1.0_scaffold00047.159 evm_27.TU.AmTr_v1.0_scaffold00001.74
evm_27.TU.AmTr_v1.0_scaffold00033.188 evm_27.TU.AmTr_v1.0_scaffold00004.91 evm_27.TU.AmTr_v1.0_scaffold00045.198 evm_27.TU.AmTr_v1.0_scaffold00077.201 evm_27.TU.AmTr_v1.0_scaffold00012.266 evm_27.TU.AmTr_v1.0_scaffold02272.1 evm_27.TU.AmTr_v1.0_scaffold00006.197 evm_27.TU.AmTr_v1.0_scaffold00011.123 evm_27.TU.AmTr_v1.0_scaffold00001.246 evm_27.TU.AmTr_v1.0_scaffold00002.139 evm_27.TU.AmTr_v1.0_scaffold00039.46 evm_27.TU.AmTr_v1.0_scaffold00077.142 evm_27.TU.AmTr_v1.0_scaffold00088.111 evm_27.TU.AmTr_v1.0_scaffold00078.65 evm_27.TU.AmTr_v1.0_scaffold00010.457 evm_27.TU.AmTr_v1.0_scaffold00029.118 evm_27.TU.AmTr_v1.0_scaffold00077.205 evm_27.TU.AmTr_v1.0_scaffold00100.46 evm_27.TU.AmTr_v1.0_scaffold00089.61 evm_27.TU.AmTr_v1.0_scaffold00184.20 evm_27.TU.AmTr_v1.0_scaffold00072.22 evm_27.TU.AmTr_v1.0_scaffold00023.2 evm_27.TU.AmTr_v1.0_scaffold00105.71 evm_27.TU.AmTr_v1.0_scaffold00007.356 evm_27.TU.AmTr_v1.0_scaffold00216.5
evm_27.TU.AmTr_v1.0_scaffold00017.134 evm_27.TU.AmTr_v1.0_scaffold03576.1 evm_27.TU.AmTr_v1.0_scaffold00049.173 evm_27.TU.AmTr_v1.0_scaffold00122.65 evm_27.TU.AmTr_v1.0_scaffold00056.66 evm_27.TU.AmTr_v1.0_scaffold00002.482 evm_27.TU.AmTr_v1.0_scaffold00008.215 evm_27.TU.AmTr_v1.0_scaffold00040.35 evm_27.TU.AmTr_v1.0_scaffold00070.83 evm_27.TU.AmTr_v1.0_scaffold00086.107 evm_27.TU.AmTr_v1.0_scaffold00022.336 evm_27.TU.AmTr_v1.0_scaffold00018.150 evm_27.TU.AmTr_v1.0_scaffold00002.359 evm_27.TU.AmTr_v1.0_scaffold00030.135 evm_27.TU.AmTr_v1.0_scaffold00006.299 evm_27.TU.AmTr_v1.0_scaffold00044.148 evm_27.TU.AmTr_v1.0_scaffold00081.33 evm_27.TU.AmTr_v1.0_scaffold00151.33 evm_27.TU.AmTr_v1.0_scaffold00045.226 evm_27.TU.AmTr_v1.0_scaffold00028.23 evm_27.TU.AmTr_v1.0_scaffold00002.118 evm_27.TU.AmTr_v1.0_scaffold00007.331 evm_27.TU.AmTr_v1.0_scaffold00003.224 evm_27.TU.AmTr_v1.0_scaffold00066.36 evm_27.TU.AmTr_v1.0_scaffold00061.79
evm_27.TU.AmTr_v1.0_scaffold00117.41 evm_27.TU.AmTr_v1.0_scaffold00049.169 evm_27.TU.AmTr_v1.0_scaffold00039.195 evm_27.TU.AmTr_v1.0_scaffold00006.57 evm_27.TU.AmTr_v1.0_scaffold00001.504 evm_27.TU.AmTr_v1.0_scaffold00019.223 evm_27.TU.AmTr_v1.0_scaffold00023.51 evm_27.TU.AmTr_v1.0_scaffold00028.136 evm_27.TU.AmTr_v1.0_scaffold00019.40 evm_27.TU.AmTr_v1.0_scaffold00002.441 evm_27.TU.AmTr_v1.0_scaffold00053.39 evm_27.TU.AmTr_v1.0_scaffold00006.2 evm_27.TU.AmTr_v1.0_scaffold00020.127 evm_27.TU.AmTr_v1.0_scaffold00031.97 evm_27.TU.AmTr_v1.0_scaffold00109.131 evm_27.TU.AmTr_v1.0_scaffold00038.36 evm_27.TU.AmTr_v1.0_scaffold00029.440 evm_27.TU.AmTr_v1.0_scaffold00067.116 evm_27.TU.AmTr_v1.0_scaffold00025.402 evm_27.TU.AmTr_v1.0_scaffold00040.131 evm_27.TU.AmTr_v1.0_scaffold00007.108 evm_27.TU.AmTr_v1.0_scaffold00039.177 evm_27.TU.AmTr_v1.0_scaffold00167.17 evm_27.TU.AmTr_v1.0_scaffold00048.142 evm_27.TU.AmTr_v1.0_scaffold00010.516
evm_27.TU.AmTr_v1.0_scaffold00091.37 evm_27.TU.AmTr_v1.0_scaffold00002.205 evm_27.TU.AmTr_v1.0_scaffold00104.4 evm_27.TU.AmTr_v1.0_scaffold00121.24 evm_27.TU.AmTr_v1.0_scaffold00111.75 evm_27.TU.AmTr_v1.0_scaffold00032.170 evm_27.TU.AmTr_v1.0_scaffold00038.70 evm_27.TU.AmTr_v1.0_scaffold00005.101 evm_27.TU.AmTr_v1.0_scaffold00004.201 evm_27.TU.AmTr_v1.0_scaffold00022.260 evm_27.TU.AmTr_v1.0_scaffold00131.40 evm_27.TU.AmTr_v1.0_scaffold00016.258 evm_27.TU.AmTr_v1.0_scaffold00071.206 evm_27.TU.AmTr_v1.0_scaffold00089.2 evm_27.TU.AmTr_v1.0_scaffold00062.212 evm_27.TU.AmTr_v1.0_scaffold00034.66 evm_27.TU.AmTr_v1.0_scaffold00028.21 evm_27.TU.AmTr_v1.0_scaffold00066.149 evm_27.TU.AmTr_v1.0_scaffold00013.77 evm_27.TU.AmTr_v1.0_scaffold00058.162 evm_27.TU.AmTr_v1.0_scaffold02986.1 evm_27.TU.AmTr_v1.0_scaffold00010.204 evm_27.TU.AmTr_v1.0_scaffold00006.149 evm_27.TU.AmTr_v1.0_scaffold00009.262 evm_27.TU.AmTr_v1.0_scaffold00074.114
evm_27.TU.AmTr_v1.0_scaffold00204.13 evm_27.TU.AmTr_v1.0_scaffold00109.79 evm_27.TU.AmTr_v1.0_scaffold00001.316 evm_27.TU.AmTr_v1.0_scaffold00066.173 evm_27.TU.AmTr_v1.0_scaffold00030.219 evm_27.TU.AmTr_v1.0_scaffold00032.98 evm_27.TU.AmTr_v1.0_scaffold00016.225 evm_27.TU.AmTr_v1.0_scaffold00011.75 evm_27.TU.AmTr_v1.0_scaffold00008.120 evm_27.TU.AmTr_v1.0_scaffold00103.27 evm_27.TU.AmTr_v1.0_scaffold00032.209 evm_27.TU.AmTr_v1.0_scaffold00091.55 evm_27.TU.AmTr_v1.0_scaffold00140.21 evm_27.TU.AmTr_v1.0_scaffold00062.103 evm_27.TU.AmTr_v1.0_scaffold00066.68 evm_27.TU.AmTr_v1.0_scaffold00002.589 evm_27.TU.AmTr_v1.0_scaffold00083.44 evm_27.TU.AmTr_v1.0_scaffold00081.13 evm_27.TU.AmTr_v1.0_scaffold00131.73 evm_27.TU.AmTr_v1.0_scaffold00016.170 evm_27.TU.AmTr_v1.0_scaffold00016.92 evm_27.TU.AmTr_v1.0_scaffold00168.8 evm_27.TU.AmTr_v1.0_scaffold00101.20 evm_27.TU.AmTr_v1.0_scaffold00067.175 evm_27.TU.AmTr_v1.0_scaffold00110.122
evm_27.TU.AmTr_v1.0_scaffold00058.199 evm_27.TU.AmTr_v1.0_scaffold00021.152 evm_27.TU.AmTr_v1.0_scaffold00108.14 evm_27.TU.AmTr_v1.0_scaffold00054.20 evm_27.TU.AmTr_v1.0_scaffold00017.183 evm_27.TU.AmTr_v1.0_scaffold00025.68 evm_27.TU.AmTr_v1.0_scaffold00153.58 evm_27.TU.AmTr_v1.0_scaffold00007.34 evm_27.TU.AmTr_v1.0_scaffold00001.102 evm_27.TU.AmTr_v1.0_scaffold00045.293 evm_27.TU.AmTr_v1.0_scaffold00001.339 evm_27.TU.AmTr_v1.0_scaffold00062.224 evm_27.TU.AmTr_v1.0_scaffold00003.282 evm_27.TU.AmTr_v1.0_scaffold00071.5 evm_27.TU.AmTr_v1.0_scaffold00061.246 evm_27.TU.AmTr_v1.0_scaffold00024.153 evm_27.TU.AmTr_v1.0_scaffold00022.334 evm_27.TU.AmTr_v1.0_scaffold00144.14 evm_27.TU.AmTr_v1.0_scaffold00204.11 evm_27.TU.AmTr_v1.0_scaffold00030.28 evm_27.TU.AmTr_v1.0_scaffold00010.174 evm_27.TU.AmTr_v1.0_scaffold00049.180 evm_27.TU.AmTr_v1.0_scaffold00002.619 evm_27.TU.AmTr_v1.0_scaffold00149.82 evm_27.TU.AmTr_v1.0_scaffold00001.248
evm_27.TU.AmTr_v1.0_scaffold00058.142 evm_27.TU.AmTr_v1.0_scaffold00003.164 evm_27.TU.AmTr_v1.0_scaffold00057.23 evm_27.TU.AmTr_v1.0_scaffold00006.231 evm_27.TU.AmTr_v1.0_scaffold00045.309 evm_27.TU.AmTr_v1.0_scaffold00017.274 evm_27.TU.AmTr_v1.0_scaffold00056.206 evm_27.TU.AmTr_v1.0_scaffold00191.8 evm_27.TU.AmTr_v1.0_scaffold00076.74 evm_27.TU.AmTr_v1.0_scaffold00001.393 evm_27.TU.AmTr_v1.0_scaffold00061.260 evm_27.TU.AmTr_v1.0_scaffold00105.52 evm_27.TU.AmTr_v1.0_scaffold00046.105 evm_27.TU.AmTr_v1.0_scaffold00010.114 evm_27.TU.AmTr_v1.0_scaffold00047.83 evm_27.TU.AmTr_v1.0_scaffold00019.266 evm_27.TU.AmTr_v1.0_scaffold00110.58 evm_27.TU.AmTr_v1.0_scaffold00042.65 evm_27.TU.AmTr_v1.0_scaffold00010.492 evm_27.TU.AmTr_v1.0_scaffold00006.72 evm_27.TU.AmTr_v1.0_scaffold00006.247 evm_27.TU.AmTr_v1.0_scaffold00038.49 evm_27.TU.AmTr_v1.0_scaffold00072.128 evm_27.TU.AmTr_v1.0_scaffold00163.30 evm_27.TU.AmTr_v1.0_scaffold00068.158
evm_27.TU.AmTr_v1.0_scaffold00109.159 evm_27.TU.AmTr_v1.0_scaffold00006.138 evm_27.TU.AmTr_v1.0_scaffold00073.39 evm_27.TU.AmTr_v1.0_scaffold00006.98 evm_27.TU.AmTr_v1.0_scaffold00089.50 evm_27.TU.AmTr_v1.0_scaffold00066.13 evm_27.TU.AmTr_v1.0_scaffold00012.244 evm_27.TU.AmTr_v1.0_scaffold00012.133 evm_27.TU.AmTr_v1.0_scaffold00083.24 evm_27.TU.AmTr_v1.0_scaffold00002.468 evm_27.TU.AmTr_v1.0_scaffold00064.11 evm_27.TU.AmTr_v1.0_scaffold00024.182 evm_27.TU.AmTr_v1.0_scaffold00038.93 evm_27.TU.AmTr_v1.0_scaffold00001.187 evm_27.TU.AmTr_v1.0_scaffold00062.165 evm_27.TU.AmTr_v1.0_scaffold00119.30 evm_27.TU.AmTr_v1.0_scaffold00048.232 evm_27.TU.AmTr_v1.0_scaffold00066.267 evm_27.TU.AmTr_v1.0_scaffold00135.62 evm_27.TU.AmTr_v1.0_scaffold00016.73 evm_27.TU.AmTr_v1.0_scaffold00010.344 evm_27.TU.AmTr_v1.0_scaffold00028.102 evm_27.TU.AmTr_v1.0_scaffold00002.290 evm_27.TU.AmTr_v1.0_scaffold00038.65 evm_27.TU.AmTr_v1.0_scaffold00030.120

Regulon: evm_27.TU.AmTr_v1.0_scaffold00006.175 targets
